AGORA2 Slackia exigua ATCC 700122: Fatty acid synthesis
Organism: Slackia exigua ATCC 700122
109 reactions and 9 genes.

1. 3-oxoacyl-[acyl-carrier-protein] synthase (n-C10:0), EC 2.3.1.41
   H+ + Malonyl-[acyl-carrier protein] + Octanoyl-ACP (n-C8:0ACP) => 3-Oxodecanoyl-[acyl-carrier protein] + acyl carrier protein + CO2  (cytosol)
   Genes: g.2778.peg.1460 and g.2778.peg.66
   MetaNetX MNXR81380

2. 3-oxoacyl-[acyl-carrier-protein] reductase (n-C10:0), EC 1.1.1.100
   3-Oxodecanoyl-[acyl-carrier protein] + H+ + NADPH <=> (R)-3-Hydroxydecanoyl-[acyl-carrier protein] + NADP+  (cytosol)
   Genes: g.2778.peg.919
   MetaNetX MNXR68183

3. 10-methyl-undecanoyl-ACPmalonyl-[acyl-carrier-protein] C-acyltransferase (decarboxylating), EC 2.3.1.41
   10-methyl-undecanoyl-ACP + H+ + Malonyl-[acyl-carrier protein] => 12-methyl-3-oxo-tridecanoyl-ACP + acyl carrier protein + CO2  (cytosol)
   Genes: g.2778.peg.1460 and g.2778.peg.66
   MetaNetX MNXR47572

4. 12-methyl-3-oxo-tridecanoyl-ACPNADP+ oxidoreductase, EC 1.1.1.100
   12-methyl-3-oxo-tridecanoyl-ACP + H+ + NADPH <=> 12-methyl-3-hydroxy-tridecanoyl-ACP + NADP+  (cytosol)
   Genes: g.2778.peg.919
   MetaNetX MNXR27700

5. 3-oxoacyl-[acyl-carrier-protein] synthase (n-C12:0), EC 2.3.1.41
   Decanoyl-ACP (n-C10:0ACP) + H+ + Malonyl-[acyl-carrier protein] => 3-Oxododecanoyl-[acyl-carrier protein] + acyl carrier protein + CO2  (cytosol)
   Genes: g.2778.peg.66 and g.2778.peg.1460
   MetaNetX MNXR81381

6. 3-oxoacyl-[acyl-carrier-protein] reductase (n-C12:0), EC 1.1.1.100
   3-Oxododecanoyl-[acyl-carrier protein] + H+ + NADPH <=> (R)-3-Hydroxydodecanoyl-[acyl-carrier protein] + NADP+  (cytosol)
   Genes: g.2778.peg.919
   MetaNetX MNXR68184

7. 3-oxoacyl-[acyl-carrier-protein] synthase (n-C12:1), EC 2.3.1.41
   cis-dec-3-enoyl-[acyl-carrier protein] (n-C10:1) + H+ + Malonyl-[acyl-carrier protein] => 3-oxo-cis-dodec-5-enoyl-[acyl-carrier protein] + acyl carrier protein + CO2  (cytosol)

8. 12-methyl-tridecanoyl-ACPmalonyl-[acyl-carrier-protein] C-acyltransferase (decarboxylating), EC 2.3.1.41
   12-methyl-tridecanoyl-ACP + H+ + Malonyl-[acyl-carrier protein] => 14-methyl-3-oxo-pentadecanoyl-ACP + acyl carrier protein + CO2  (cytosol)
   Genes: g.2778.peg.1460 and g.2778.peg.66
   MetaNetX MNXR47573

9. 14-methyl-3-oxo-pentadecanoyl-ACPNADP+ oxidoreductase, EC 1.1.1.100
   14-methyl-3-oxo-pentadecanoyl-ACP + H+ + NADPH <=> 14-methyl-3-hydroxy-pentadecanoyl-ACP + NADP+  (cytosol)
   Genes: g.2778.peg.919
   MetaNetX MNXR27704

10. 3-oxoacyl-[acyl-carrier-protein] synthase (n-C14:0), EC 2.3.1.41
   Dodecanoyl-ACP (n-C12:0ACP) + H+ + Malonyl-[acyl-carrier protein] => 3-Oxotetradecanoyl-[acyl-carrier protein] + acyl carrier protein + CO2  (cytosol)
   Genes: g.2778.peg.1460 and g.2778.peg.66
   MetaNetX MNXR81382

11. 3-oxoacyl-[acyl-carrier-protein] reductase (n-C14:0), EC 1.1.1.100
   3-Oxotetradecanoyl-[acyl-carrier protein] + H+ + NADPH <=> (R)-3-Hydroxytetradecanoyl-[acyl-carrier protein] + NADP+  (cytosol)
   Genes: g.2778.peg.919
   MetaNetX MNXR68185

12. 3-oxoacyl-[acyl-carrier-protein] synthase (n-C16:0), EC 2.3.1.41
   H+ + Malonyl-[acyl-carrier protein] + Myristoyl-ACP (n-C14:0ACP) => 3-Oxohexadecanoyl-[acyl-carrier protein] + acyl carrier protein + CO2  (cytosol)
   Genes: g.2778.peg.1460 and g.2778.peg.66
   MetaNetX MNXR81383

13. 3-oxoacyl-[acyl-carrier-protein] reductase (n-C16:0), EC 1.1.1.100
   3-Oxohexadecanoyl-[acyl-carrier protein] + H+ + NADPH <=> R-3-hydroxypalmitoyl-[acyl-carrier protein] + NADP+  (cytosol)
   Genes: g.2778.peg.919
   MetaNetX MNXR68186

14. 3-oxoacyl-[acyl-carrier-protein] synthase (n-C16:1), EC 2.3.1.41
   H+ + Malonyl-[acyl-carrier protein] + cis-tetradec-7-enoyl-[acyl-carrier protein] (n-C14:1) => 3-oxo-cis-palm-9-eoyl-[acyl-carrier protein] + acyl carrier protein + CO2  (cytosol)

15. 3-oxoacyl-[acyl-carrier-protein] synthase (n-C18:0), EC 2.3.1.41
   H+ + Malonyl-[acyl-carrier protein] + Palmitoyl-ACP (n-C16:0ACP) => 3-Oxooctadecanoyl-[acyl-carrier protein] + acyl carrier protein + CO2  (cytosol)
   Genes: g.2778.peg.1460 and g.2778.peg.66
   MetaNetX MNXR79893

16. 3-oxoacyl-[acyl-carrier-protein] reductase (n-C18:0), EC 1.1.1.100
   3-Oxooctadecanoyl-[acyl-carrier protein] + H+ + NADPH <=> (R)-3-Hydroxyoctadecanoyl-[acyl-carrier protein] + NADP+  (cytosol)
   Genes: g.2778.peg.919
   MetaNetX MNXR27735

17. 3-oxoacyl-[acyl-carrier-protein] synthase (n-C18:1), EC 2.3.1.41
   H+ + cis-hexadec-9-enoyl-[acyl-carrier protein] (n-C16:1) + Malonyl-[acyl-carrier protein] => 3-oxo-cis-vacc-11-enoyl-[acyl-carrier protein] + acyl carrier protein + CO2  (cytosol)

18. 2-methylpropionyl-ACPmalonyl-[acyl-carrier-protein] C-acyltransferase (decarboxylating), EC 2.3.1.41
   2-methylpropionyl-ACP,isobutyryl-ACP + H+ + Malonyl-[acyl-carrier protein] => 4-methyl-3-oxo-pentanoyl-ACP + acyl carrier protein + CO2  (cytosol)
   Genes: g.2778.peg.1460 and g.2778.peg.66
   MetaNetX MNXR47568

19. 4-methyl-3-oxo-pentanoyl-ACPNADP+ oxidoreductase, EC 1.1.1.100
   4-methyl-3-oxo-pentanoyl-ACP + H+ + NADPH <=> 4-methyl-3-hydroxy-pentanoyl-ACP + NADP+  (cytosol)
   Genes: g.2778.peg.919
   MetaNetX MNXR27684

20. 3-methylbutanoyl-ACPmalonyl-[acyl-carrier-protein] C-acyltransferase (decarboxylating), EC 2.3.1.41
   3-methylbutanoyl-ACP,isovaleryl-ACP + H+ + Malonyl-[acyl-carrier protein] => 5-methyl-3-oxo-hexanoyl-ACP + acyl carrier protein + CO2  (cytosol)
   Genes: g.2778.peg.1460 and g.2778.peg.66
   MetaNetX MNXR47561

21. 5-methyl-3-oxo-hexanoyl-ACPNADP+ oxidoreductase, EC 1.1.1.100
   5-methyl-3-oxo-hexanoyl-ACP + H+ + NADPH <=> 5-methyl-3-hydroxy-hexanoyl-ACP + NADP+  (cytosol)
   Genes: g.2778.peg.919
   MetaNetX MNXR27659

22. 5-methyl-3-hydroxy-hexanoyl-ACP hydro-lyase, EC 4.2.1.59
   5-methyl-3-hydroxy-hexanoyl-ACP => 5-methyl-trans-hex-2-enoyl-ACP + H2O  (cytosol)
   MetaNetX MNXR27660

23. 5mthex2eACP[c][e]:nad[c]P+ oxidoreductase (A-specific), EC 1.3.1.10
   5-methyl-trans-hex-2-enoyl-ACP + H+ + NADPH => 5-methyl-hexanoyl-ACP + NADP+  (cytosol)
   MetaNetX MNXR27661

24. 5-methyl-hexanoyl-ACPmalonyl-[acyl-carrier-protein] C-acyltransferase (decarboxylating), EC 2.3.1.41
   5-methyl-hexanoyl-ACP + H+ + Malonyl-[acyl-carrier protein] => 7-methyl-3-oxo-octanoyl-ACP + acyl carrier protein + CO2  (cytosol)
   Genes: g.2778.peg.1460 and g.2778.peg.66
   MetaNetX MNXR47562

25. 7-methyl-3-oxo-octanoyl-ACPNADP+ oxidoreductase, EC 1.1.1.100
   7-methyl-3-oxo-octanoyl-ACP + H+ + NADPH <=> 7-methyl-3-hydroxy-octanoyl-ACP + NADP+  (cytosol)
   Genes: g.2778.peg.919
   MetaNetX MNXR27663

26. 7-methyl-3-hydroxy-octanoyl-ACP hydro-lyase, EC 4.2.1.59
   7-methyl-3-hydroxy-octanoyl-ACP => 7-methyl-trans-oct-2-enoyl-ACP + H2O  (cytosol)
   MetaNetX MNXR27664

27. 7mtoct2eACP[c][e]:nad[c]P+ oxidoreductase (A-specific), EC 1.3.1.10
   7-methyl-trans-oct-2-enoyl-ACP + H+ + NADPH => 7-methyl-octanoyl-ACP + NADP+  (cytosol)
   MetaNetX MNXR27665

28. 7-methyl-octanoyl-ACPmalonyl-[acyl-carrier-protein] C-acyltransferase (decarboxylating), EC 2.3.1.41
   7-methyl-octanoyl-ACP + H+ + Malonyl-[acyl-carrier protein] => 9-methyl-3-oxo-decanoyl-ACP + acyl carrier protein + CO2  (cytosol)
   Genes: g.2778.peg.1460 and g.2778.peg.66
   MetaNetX MNXR47563

29. 9-methyl-3-oxo-decanoyl-ACPNADP+ oxidoreductase, EC 1.1.1.100
   9-methyl-3-oxo-decanoyl-ACP + H+ + NADPH <=> 9-methyl-3-hydroxy-decanoyl-ACP + NADP+  (cytosol)
   Genes: g.2778.peg.919
   MetaNetX MNXR27667

30. 9-methyl-3-hydroxy-decanoyl-ACP hydro-lyase, EC 4.2.1.59
   9-methyl-3-hydroxy-decanoyl-ACP => 9-methyl-trans-dec-2-enoyl-ACP + H2O  (cytosol)
   MetaNetX MNXR27668

31. 9mtdec2eACP[c][e]:nad[c]P+ oxidoreductase (A-specific, EC 1.3.1.10
   9-methyl-trans-dec-2-enoyl-ACP + H+ + NADPH => 9-methyl-decanoyl-ACP + NADP+  (cytosol)
   MetaNetX MNXR27669

32. 9-methyl-decanoyl-ACPmalonyl-[acyl-carrier-protein] C-acyltransferase (decarboxylating), EC 2.3.1.41
   9-methyl-decanoyl-ACP + H+ + Malonyl-[acyl-carrier protein] => 11-methyl-3-oxo-dodecanoyl-ACP + acyl carrier protein + CO2  (cytosol)
   Genes: g.2778.peg.66 and g.2778.peg.1460
   MetaNetX MNXR47564

33. 11-methyl-3-oxo-dodecanoyl-ACPNADP+ oxidoreductase, EC 1.1.1.100
   11-methyl-3-oxo-dodecanoyl-ACP + H+ + NADPH <=> 11-methyl-3-hydroxy-dodecanoyl-ACP + NADP+  (cytosol)
   Genes: g.2778.peg.919
   MetaNetX MNXR27671

34. 11-methyl-3-hydroxy-dodecanoyl-ACP hydro-lyase, EC 4.2.1.59
   11-methyl-3-hydroxy-dodecanoyl-ACP => 11-methyl-trans-dodec-2-enoyl-ACP + H2O  (cytosol)
   MetaNetX MNXR27672

35. 11mtddec2eACP[c][e]:nad[c]P+ oxidoreductase (A-specific), EC 1.3.1.10
   11-methyl-trans-dodec-2-enoyl-ACP + H+ + NADPH => 11-methyl-dodecanoyl-ACP + NADP+  (cytosol)
   MetaNetX MNXR27673

36. 11-methyl-dodecanoyl-ACPmalonyl-[acyl-carrier-protein] C-acyltransferase (decarboxylating), EC 2.3.1.41
   11-methyl-dodecanoyl-ACP + H+ + Malonyl-[acyl-carrier protein] => 13-methyl-3-oxo-tetra-decanoyl-ACP + acyl carrier protein + CO2  (cytosol)
   Genes: g.2778.peg.1460 and g.2778.peg.66
   MetaNetX MNXR47565

37. 13-methyl-3-oxo-tetra-decanoyl-ACPNADP+ oxidoreductase, EC 1.1.1.100
   13-methyl-3-oxo-tetra-decanoyl-ACP + H+ + NADPH <=> 13-methyl-3-hydroxy-tetra-decanoyl-ACP + NADP+  (cytosol)
   Genes: g.2778.peg.919
   MetaNetX MNXR27675

38. 13-methyl-3-hydroxy-tetra-decanoyl-ACP hydro-lyase, EC 4.2.1.59
   13-methyl-3-hydroxy-tetra-decanoyl-ACP => 13-methyl-trans-tetra-dec-2-enoyl-ACP + H2O  (cytosol)
   MetaNetX MNXR27676

39. 13-methyl-trans-tetra-dec-2-enoyl-ACPNAD+ oxidoreductase (A-specific), EC 1.3.1.9
   13-methyl-trans-tetra-dec-2-enoyl-ACP + H+ + NADH => 13-methyl-tetra-decanoyl-ACP + NAD+  (cytosol)
   MetaNetX MNXR27717

40. 13-methyl-tetra-decanoyl-ACPmalonyl-[acyl-carrier-protein] C-acyltransferase (decarboxylating), EC 2.3.1.41
   13-methyl-tetra-decanoyl-ACP + H+ + Malonyl-[acyl-carrier protein] => 15-methyl-3-oxo-hexa-decanoyl-ACP + acyl carrier protein + CO2  (cytosol)
   Genes: g.2778.peg.66 and g.2778.peg.1460
   MetaNetX MNXR47566

41. 15-methyl-3-oxo-hexa-decanoyl-ACPNADP+ oxidoreductase, EC 1.1.1.100
   15-methyl-3-oxo-hexa-decanoyl-ACP + H+ + NADPH <=> 15-methyl-3-hydroxy-hexa-decanoyl-ACP + NADP+  (cytosol)
   Genes: g.2778.peg.919
   MetaNetX MNXR27679

42. 15-methyl-3-hydroxy-hexa-decanoyl-ACP hydro-lyase, EC 4.2.1.59
   15-methyl-3-hydroxy-hexa-decanoyl-ACP => 15-methyl-trans-hexa-dec-2-enoyl-ACP + H2O  (cytosol)
   MetaNetX MNXR27680

43. 15mtpalm2eACP[c][e]:nad[c]P+ oxidoreductase (A-specific), EC 1.3.1.10
   15-methyl-trans-hexa-dec-2-enoyl-ACP + H+ + NADPH => 15-methyl-hexa-decanoyl-ACP + NADP+  (cytosol)
   MetaNetX MNXR27681

44. 4-methyl-3-oxo-hexanoyl-ACPmalonyl-[acyl-carrier-protein] C-acyltransferase (decarboxylating), EC 2.3.1.41
   2-methylbutanoyl-ACP,2-methylbutyryl-ACP + H+ + Malonyl-[acyl-carrier protein] => 4-methyl-3-oxo-hexanoyl-ACP + acyl carrier protein + CO2  (cytosol)
   Genes: g.2778.peg.1460 and g.2778.peg.66
   MetaNetX MNXR47554

45. 4-methyl-3-oxo-hexanoyl-ACPNADP+ oxidoreductase, EC 1.1.1.100
   4-methyl-3-oxo-hexanoyl-ACP + H+ + NADPH <=> 4-methyl-3-hydroxy-hexanoyl-ACP + NADP+  (cytosol)
   Genes: g.2778.peg.919
   MetaNetX MNXR27634

46. 4-methyl-3-hydroxy-hexanoyl-ACP hydro-lyase, EC 4.2.1.59
   4-methyl-3-hydroxy-hexanoyl-ACP => 4-methyl-trans-hex-2-enoyl-ACP + H2O  (cytosol)
   MetaNetX MNXR27635

47. 4mthex2eACP[c][e]:nad[c]P+ oxidoreductase (A-specific), EC 1.3.1.10
   4-methyl-trans-hex-2-enoyl-ACP + H+ + NADPH => 4-methyl-hexanoyl-ACP + NADP+  (cytosol)
   MetaNetX MNXR27636

48. 4-methyl-hexanoyl-ACPmalonyl-[acyl-carrier-protein] C-acyltransferase (decarboxylating), EC 2.3.1.41
   4-methyl-hexanoyl-ACP + H+ + Malonyl-[acyl-carrier protein] => 6-methyl-3-oxo-octanoyl-ACP + acyl carrier protein + CO2  (cytosol)
   Genes: g.2778.peg.1460 and g.2778.peg.66
   MetaNetX MNXR47555

49. 6-methyl-3-oxo-octanoyl-ACPNADP+ oxidoreductase, EC 1.1.1.100
   6-methyl-3-oxo-octanoyl-ACP + H+ + NADPH <=> 6-methyl-3-hydroxy-octanoyl-ACP + NADP+  (cytosol)
   Genes: g.2778.peg.919
   MetaNetX MNXR27638

50. 6-methyl-3-hydroxy-octanoyl-ACP hydro-lyase, EC 4.2.1.59
   6-methyl-3-hydroxy-octanoyl-ACP => 6-methyl-trans-oct-2-enoyl-ACP + H2O  (cytosol)
   MetaNetX MNXR27639

51. 6mtoct2eACP[c][e]:nad[c]P+ oxidoreductase (A-specific), EC 1.3.1.10
   6-methyl-trans-oct-2-enoyl-ACP + H+ + NADPH => 6-methyl-octanoyl-ACP + NADP+  (cytosol)
   MetaNetX MNXR27640

52. 6-methyl-octanoyl-ACPmalonyl-[acyl-carrier-protein] C-acyltransferase (decarboxylating), EC 2.3.1.41
   6-methyl-octanoyl-ACP + H+ + Malonyl-[acyl-carrier protein] => 8-methyl-3-oxo-decanoyl-ACP + acyl carrier protein + CO2  (cytosol)
   Genes: g.2778.peg.1460 and g.2778.peg.66
   MetaNetX MNXR47556

53. 8-methyl-3-oxo-decanoyl-ACPNADP+ oxidoreductase, EC 1.1.1.100
   8-methyl-3-oxo-decanoyl-ACP + H+ + NADPH <=> 8-methyl-3-hydroxy-decanoyl-ACP + NADP+  (cytosol)
   Genes: g.2778.peg.919
   MetaNetX MNXR27642

54. 8-methyl-3-hydroxy-decanoyl-ACP hydro-lyase, EC 4.2.1.59
   8-methyl-3-hydroxy-decanoyl-ACP => 8-methyl-trans-dec-2-enoyl-ACP + H2O  (cytosol)
   MetaNetX MNXR27643

55. 8mtdec2eACP[c][e]:nad[c]P+ oxidoreductase (A-specific), EC 1.3.1.10
   8-methyl-trans-dec-2-enoyl-ACP + H+ + NADPH => 8-methyl-decanoyl-ACP + NADP+  (cytosol)
   MetaNetX MNXR27644

56. 8-methyl-decanoyl-ACPmalonyl-[acyl-carrier-protein] C-acyltransferase (decarboxylating), EC 2.3.1.41
   8-methyl-decanoyl-ACP + H+ + Malonyl-[acyl-carrier protein] => 10-methyl-3-oxo-dodecanoyl-ACP + acyl carrier protein + CO2  (cytosol)
   Genes: g.2778.peg.1460 and g.2778.peg.66
   MetaNetX MNXR47557

57. 10-methyl-3-oxo-dodecanoyl-ACPNADP+ oxidoreductase, EC 1.1.1.100
   10-methyl-3-oxo-dodecanoyl-ACP + H+ + NADPH <=> 10-methyl-3-hydroxy-dodecanoyl-ACP + NADP+  (cytosol)
   Genes: g.2778.peg.919
   MetaNetX MNXR27646

58. 10-methyl-3-hydroxy-dodecanoyl-ACP hydro-lyase, EC 4.2.1.59
   10-methyl-3-hydroxy-dodecanoyl-ACP => 10-methyl-trans-dodec-2-enoyl-ACP + H2O  (cytosol)
   MetaNetX MNXR27647

59. 10mtddec2eACP[c][e]:nad[c]P+ oxidoreductase (A-specific), EC 1.3.1.10
   10-methyl-trans-dodec-2-enoyl-ACP + H+ + NADPH => 10-methyl-dodecanoyl-ACP + NADP+  (cytosol)
   MetaNetX MNXR27648

60. 10-methyl-dodecanoyl-ACPmalonyl-[acyl-carrier-protein] C-acyltransferase (decarboxylating), EC 2.3.1.41
   10-methyl-dodecanoyl-ACP + H+ + Malonyl-[acyl-carrier protein] => 12-methyl-3-oxo-tetra-decanoyl-ACP + acyl carrier protein + CO2  (cytosol)
   Genes: g.2778.peg.66 and g.2778.peg.1460
   MetaNetX MNXR47558

61. 12-methyl-3-oxo-tetra-decanoyl-ACPNADP+ oxidoreductase, EC 1.1.1.100
   12-methyl-3-oxo-tetra-decanoyl-ACP + H+ + NADPH <=> 12-methyl-3-hydroxy-tetra-decanoyl-ACP + NADP+  (cytosol)
   Genes: g.2778.peg.919
   MetaNetX MNXR27650

62. 12-methyl-3-hydroxy-tetra-decanoyl-ACP hydro-lyase, EC 4.2.1.59
   12-methyl-3-hydroxy-tetra-decanoyl-ACP => 12-methyl-trans-tetra-dec-2-enoyl-ACP + H2O  (cytosol)
   MetaNetX MNXR27651

63. 12-methyl-trans-tetra-dec-2-enoyl-ACPNAD+ oxidoreductase (A-specific), EC 1.3.1.9
   12-methyl-trans-tetra-dec-2-enoyl-ACP + H+ + NADH => 12-methyl-tetra-decanoyl-ACP + NAD+  (cytosol)
   MetaNetX MNXR27711

64. 12-methyl-tetra-decanoyl-ACPmalonyl-[acyl-carrier-protein] C-acyltransferase (decarboxylating), EC 2.3.1.41
   12-methyl-tetra-decanoyl-ACP + H+ + Malonyl-[acyl-carrier protein] => 14-methyl-3-oxo-hexa-decanoyl-ACP + acyl carrier protein + CO2  (cytosol)
   Genes: g.2778.peg.1460 and g.2778.peg.66
   MetaNetX MNXR47559

65. 14-methyl-3-oxo-hexa-decanoyl-ACPNADP+ oxidoreductase, EC 1.1.1.100
   14-methyl-3-oxo-hexa-decanoyl-ACP + H+ + NADPH <=> 14-methyl-3-hydroxy-hexa-decanoyl-ACP + NADP+  (cytosol)
   Genes: g.2778.peg.919
   MetaNetX MNXR27654

66. 14-methyl-3-hydroxy-hexa-decanoyl-ACP hydro-lyase, EC 4.2.1.59
   14-methyl-3-hydroxy-hexa-decanoyl-ACP => 14-methyl-trans-hexa-dec-2-enoyl-ACP + H2O  (cytosol)
   MetaNetX MNXR27655

67. 14mtpalm2eACP[c][e]:nad[c]P+ oxidoreductase (A-specific), EC 1.3.1.10
   14-methyl-trans-hexa-dec-2-enoyl-ACP + H+ + NADPH => 14-methyl-hexa-decanoyl-ACP + NADP+  (cytosol)
   MetaNetX MNXR27656

68. 4-methyl-pentanoyl-ACPmalonyl-[acyl-carrier-protein] C-acyltransferase (decarboxylating), EC 2.3.1.41
   4-methyl-pentanoyl-ACP + H+ + Malonyl-[acyl-carrier protein] => 6-methyl-3-oxo-heptanoyl-ACP + acyl carrier protein + CO2  (cytosol)
   Genes: g.2778.peg.1460 and g.2778.peg.66
   MetaNetX MNXR47569

69. 6-methyl-3-oxo-heptanoyl-ACPNADP+ oxidoreductase, EC 1.1.1.100
   6-methyl-3-oxo-heptanoyl-ACP + H+ + NADPH <=> 6-methyl-3-hydroxy-heptanoyl-ACP + NADP+  (cytosol)
   Genes: g.2778.peg.919
   MetaNetX MNXR27688

70. 3-oxoacyl-[acyl-carrier-protein] synthase (n-C6:0), EC 2.3.1.41
   Butyryl-ACP (n-C4:0ACP) + H+ + Malonyl-[acyl-carrier protein] => 3-Oxohexanoyl-[acyl-carrier protein] + acyl carrier protein + CO2  (cytosol)
   Genes: g.2778.peg.1460 and g.2778.peg.66
   MetaNetX MNXR81385

71. 3-oxoacyl-[acyl-carrier-protein] reductase (n-C6:0), EC 1.1.1.100
   3-Oxohexanoyl-[acyl-carrier protein] + H+ + NADPH <=> (R)-3-Hydroxyhexanoyl-[acyl-carrier protein] + NADP+  (cytosol)
   Genes: g.2778.peg.919
   MetaNetX MNXR68190

72. 6-methyl-heptanoyl-ACPmalonyl-[acyl-carrier-protein] C-acyltransferase (decarboxylating), EC 2.3.1.41
   6-methyl-heptanoyl-ACP + H+ + Malonyl-[acyl-carrier protein] => 8-methyl-3-oxo-nonanoyl-ACP + acyl carrier protein + CO2  (cytosol)
   Genes: g.2778.peg.66 and g.2778.peg.1460
   MetaNetX MNXR47570

73. 8-methyl-3-oxo-nonanoyl-ACPNADP+ oxidoreductase, EC 1.1.1.100
   8-methyl-3-oxo-nonanoyl-ACP + H+ + NADPH <=> 8-methyl-3-hydroxy-nonanoyl-ACP + NADP+  (cytosol)
   Genes: g.2778.peg.919
   MetaNetX MNXR27692

74. 3-oxoacyl-[acyl-carrier-protein] synthase (n-C8:0), EC 2.3.1.41
   H+ + Hexanoyl-ACP (n-C6:0ACP) + Malonyl-[acyl-carrier protein] => 3-Oxooctanoyl-[acyl-carrier protein] + acyl carrier protein + CO2  (cytosol)
   Genes: g.2778.peg.1460 and g.2778.peg.66
   MetaNetX MNXR81386

75. 3-oxoacyl-[acyl-carrier-protein] reductase (n-C8:0), EC 1.1.1.100
   3-Oxooctanoyl-[acyl-carrier protein] + H+ + NADPH <=> (R)-3-Hydroxyoctanoyl-[acyl-carrier protein] + NADP+  (cytosol)
   Genes: g.2778.peg.919
   MetaNetX MNXR68191

76. 8-methyl-nonanoyl-ACPmalonyl-[acyl-carrier-protein] C-acyltransferase (decarboxylating), EC 2.3.1.41
   8-methyl-nonanoyl-ACP + H+ + Malonyl-[acyl-carrier protein] => 10-methyl-3-oxo-undecanoyl-ACP + acyl carrier protein + CO2  (cytosol)
   Genes: g.2778.peg.66 and g.2778.peg.1460
   MetaNetX MNXR47571

77. 10-methyl-3-oxo-undecanoyl-ACPNADP+ oxidoreductase, EC 1.1.1.100
   10-methyl-3-oxo-undecanoyl-ACP + H+ + NADPH <=> 10-methyl-3-hydroxy-undecanoyl-ACP + NADP+  (cytosol)
   Genes: g.2778.peg.919
   MetaNetX MNXR27696

78. enoyl-[acyl-carrier-protein] reductase (NADH) (n-C12:1), EC 1.3.1.9
   H+ + NADH + trans-3-cis-5-dodecenoyl-[acyl-carrier protein] => cis-dodec-5-enoyl-[acyl-carrier protein] (n-C12:1) + NAD+  (cytosol)

79. 3-oxoacyl-[acyl-carrier-protein] synthase (n-C14:1), EC 2.3.1.41
   cis-dodec-5-enoyl-[acyl-carrier protein] (n-C12:1) + H+ + Malonyl-[acyl-carrier protein] => 3-oxo-cis-myristol-7-eoyl-[acyl-carrier protein] + acyl carrier protein + CO2  (cytosol)

80. 3-hydroxyacyl-CoA dehydratase (3-hydroxyisobutyryl-CoA), EC 4.2.1.17
   2-Methylprop-2-enoyl-CoA + H2O => (S)-3-Hydroxyisobutyryl-CoA  (cytosol)
   Genes: g.2778.peg.467
   MetaNetX MNXR32870

81. 2-Methylprop-2-enoyl-CoA (2-Methylbut-2-enoyl-CoA), EC 4.2.1.17
   2-methylcrotonoyl-CoA(4-) + H2O <=> (2S,3S)-3-hydroxy-2-methylbutanoyl-CoA(4-)  (cytosol)
   Genes: g.2778.peg.467
   MetaNetX MNXR1873

82. 3-hydroxyacyl-CoA dehydrogenase (2-Methylacetoacetyl-CoA), EC 1.1.1.35
   (2S,3S)-3-hydroxy-2-methylbutanoyl-CoA(4-) + NAD+ <=> 2-methylacetoacetyl-CoA(4-) + H+ + NADH  (cytosol)
   Genes: (unknown gene and g.2778.peg.549) or g.2778.peg.549
   MetaNetX MNXR2909

83. fatty-acid--CoA ligase (tetradecanoate)
   ATP + CoA + tetradecanoate (n-C14:0) <=> AMP + Diphosphate + Tetradecanoyl-CoA (n-C14:0CoA)  (cytosol)
   Genes: g.2778.peg.612 or g.2778.peg.210 or g.2778.peg.1780 or g.2778.peg.1378
   MetaNetX MNXR99145

84. C160 Fatty Acid Activation, EC 6.2.1.3
   ATP + CoA + Hexadecanoate (n-C16:0) => AMP + Palmitoyl-CoA (n-C16:0CoA) + Diphosphate  (cytosol)
   Genes: g.2778.peg.612 or g.2778.peg.210 or g.2778.peg.1378 or g.2778.peg.1780

85. Fatty-Acid- Coenzyme A Ligase (Hexadecenoate)
   ATP + CoA + Hexadecenoate (n-C16:1) <=> AMP + Hexadecenoyl-CoA (n-C16:1CoA) + Diphosphate  (cytosol)
   Genes: g.2778.peg.1378 or g.2778.peg.1780 or g.2778.peg.210 or g.2778.peg.612
   MetaNetX MNXR99156

86. C180 Fatty Acid Activation, EC 6.2.1.3
   ATP + CoA + octadecanoate (n-C18:0) => AMP + Diphosphate + Stearoyl-CoA (n-C18:0CoA)  (cytosol)
   Genes: g.2778.peg.612 or g.2778.peg.210 or g.2778.peg.1378 or g.2778.peg.1780

87. C181 Fatty Acid Activation, EC 6.2.1.3
   ATP + CoA + octadecenoate (n-C18:1) => AMP + Octadecenoyl-CoA (n-C18:1CoA) + Diphosphate  (cytosol)
   Genes: g.2778.peg.1780 or g.2778.peg.1378 or g.2778.peg.612 or g.2778.peg.210

88. fatty-acid--CoA ligase (ANTEISO15), EC 6.2.1.3
   ATP + CoA + Fatty acid (Anteiso-C15:0) <=> fa4coa,Anteiso-C15:0 CoA Anteisopentadecanoyl-CoA + AMP + Diphosphate  (cytosol)
   Genes: g.2778.peg.612 or g.2778.peg.210 or g.2778.peg.1780 or g.2778.peg.1378
   MetaNetX MNXR27602

89. fatty-acid--CoA ligase (ANTEISO17), EC 6.2.1.3
   ATP + CoA + Fatty acid (Anteiso-C17:0) <=> fa12coa,Anteiso-C17:0 CoA Anteisoheptadecanoyl-CoA + AMP + Diphosphate  (cytosol)
   Genes: g.2778.peg.210 or g.2778.peg.612 or g.2778.peg.1378 or g.2778.peg.1780
   MetaNetX MNXR27605

90. fatty-acid--CoA ligase (ISO14), EC 6.2.1.3
   ATP + CoA + Fatty acid (Iso-C14:0) <=> AMP + fa1coa,Iso-C14:0 CoA Isotetradecanoyl-CoA + Diphosphate  (cytosol)
   Genes: g.2778.peg.1378 or g.2778.peg.1780 or g.2778.peg.612 or g.2778.peg.210
   MetaNetX MNXR27601

91. fatty-acid--CoA ligase (ISO15), EC 6.2.1.3
   ATP + CoA + Fatty acid (Iso-C15:0) <=> AMP + fa3coa,Iso-C15:0 CoA Isopentadecanoyl-CoA + Diphosphate  (cytosol)
   Genes: g.2778.peg.210 or g.2778.peg.612 or g.2778.peg.1378 or g.2778.peg.1780
   MetaNetX MNXR27603

92. fatty-acid--CoA ligase (ISO16), EC 6.2.1.3
   ATP + CoA + Fatty acid (iso-C16:0) <=> AMP + fa6coa,Iso-C16:0 CoA Isohexadecanoyl-CoA + Diphosphate  (cytosol)
   Genes: g.2778.peg.210 or g.2778.peg.612 or g.2778.peg.1780 or g.2778.peg.1378
   MetaNetX MNXR27604

93. fatty-acid--CoA ligase (ISO17), EC 6.2.1.3
   ATP + CoA + Fatty acid (Iso-C17:0) <=> AMP + fa11coa, Iso-C17:0 CoA Isoheptadecanoyl-CoA + Diphosphate  (cytosol)
   Genes: g.2778.peg.612 or g.2778.peg.210 or g.2778.peg.1378 or g.2778.peg.1780
   MetaNetX MNXR27606

94. 3-hydroxyacyl-CoA dehydrogenase (acetoacetyl-CoA), EC 1.1.1.35
   Acetoacetyl-CoA + H+ + NADH <=> (S)-3-hydroxybutanoyl-CoA(4-) + NAD+  (cytosol)
   Genes: (g.2778.peg.549 and unknown gene) or g.2778.peg.549
   MetaNetX MNXR2899

95. 3-hydroxyacyl-CoA dehydratase (3-hydroxybutanoyl-CoA), EC 4.2.1.17
   (S)-3-hydroxybutanoyl-CoA(4-) <=> crotonoyl-CoA(4-) + H2O  (cytosol)
   Genes: g.2778.peg.467
   MetaNetX MNXR1863

96. 3-hydroxyacyl-CoA dehydrogenase (3-oxohexanoyl-CoA), EC 1.1.1.35
   3-Oxohexanoyl-CoA + H+ + NADH <=> (S)-3-Hydroxyhexanoyl-CoA + NAD+  (cytosol)
   Genes: (g.2778.peg.549 and unknown gene) or g.2778.peg.549
   MetaNetX MNXR2901

97. 3-hydroxyacyl-CoA dehydrogenase (3-oxooctanoyl-CoA), EC 1.1.1.35
   3-Oxooctanoyl-CoA + H+ + NADH <=> (S)-3-Hydroxyoctanoyl-CoA + NAD+  (cytosol)
   Genes: (g.2778.peg.549 and unknown gene) or g.2778.peg.549
   MetaNetX MNXR2902

98. 3-hydroxyacyl-CoA dehydratase (3-hydroxyoctanoyl-CoA), EC 4.2.1.17
   (S)-3-Hydroxyoctanoyl-CoA <=> H2O + trans-Oct-2-enoyl-CoA  (cytosol)
   Genes: g.2778.peg.467
   MetaNetX MNXR1867

99. 3-hydroxyacyl-CoA dehydrogenase (3-oxodecanoyl-CoA), EC 1.1.1.35
   3-Oxodecanoyl-CoA + H+ + NADH <=> (S)-3-Hydroxydecanoyl-CoA + NAD+  (cytosol)
   Genes: (g.2778.peg.549 and unknown gene) or g.2778.peg.549
   MetaNetX MNXR2903

100. 3-hydroxyacyl-CoA dehydratase (3-hydroxydecanoyl-CoA), EC 4.2.1.17
   (S)-3-Hydroxydecanoyl-CoA <=> trans-Dec-2-enoyl-CoA + H2O  (cytosol)
   Genes: g.2778.peg.467
   MetaNetX MNXR1868

101. 3-hydroxyacyl-CoA dehydrogenase (3-oxododecanoyl-CoA), EC 1.1.1.35
   3-Oxododecanoyl-CoA + H+ + NADH <=> (S)-3-Hydroxydodecanoyl-CoA + NAD+  (cytosol)
   Genes: (g.2778.peg.549 and unknown gene) or g.2778.peg.549
   MetaNetX MNXR2904

102. 3-hydroxyacyl-CoA dehydratase (3-hydroxydodecanoyl-CoA), EC 4.2.1.17
   (S)-3-Hydroxydodecanoyl-CoA <=> trans-Dodec-2-enoyl-CoA + H2O  (cytosol)
   Genes: g.2778.peg.467
   MetaNetX MNXR1869

103. 3-hydroxyacyl-CoA dehydrogenase (3-oxotetradecanoyl-CoA), EC 1.1.1.35
   3-Oxotetradecanoyl-CoA + H+ + NADH <=> (S)-3-Hydroxytetradecanoyl-CoA + NAD+  (cytosol)
   Genes: (g.2778.peg.549 and unknown gene) or g.2778.peg.549
   MetaNetX MNXR2905

104. 3-hydroxyacyl-CoA dehydratase (3-hydroxytetradecanoyl-CoA), EC 4.2.1.17
   (S)-3-Hydroxytetradecanoyl-CoA <=> H2O + trans-Tetradec-2-enoyl-CoA  (cytosol)
   Genes: g.2778.peg.467
   MetaNetX MNXR1870

105. 3-hydroxyacyl-CoA dehydrogenase (3-oxohexadecanoyl-CoA), EC 1.1.1.35
   3-oxopalmitoyl-CoA(4-) + H+ + NADH <=> (S)-3-Hydroxyhexadecanoyl-CoA + NAD+  (cytosol)
   Genes: (g.2778.peg.549 and unknown gene) or g.2778.peg.549
   MetaNetX MNXR2906

106. 3-hydroxyacyl-CoA dehydratase (3-hydroxyhexadecanoyl-CoA), EC 4.2.1.17
   (S)-3-Hydroxyhexadecanoyl-CoA <=> H2O + trans-Hexadec-2-enoyl-CoA  (cytosol)
   Genes: g.2778.peg.467
   MetaNetX MNXR1871

107. 3-hydroxyadipyl-CoA dehydrogenase (NADH), EC 1.1.1.35
   (3S)-3-Hydroxyadipyl-CoA + NAD+ => H+ + NADH + 3-Oxoadipyl-CoA  (cytosol)
   Genes: (unknown gene and g.2778.peg.549) or g.2778.peg.549
   MetaNetX MNXR60328

108. beta-ketoacyl-ACP synthase, EC 2.3.1.41
   Acetyl-ACP + H+ + Malonyl-[acyl-carrier protein] => acyl carrier protein + Acetoacetyl-ACP + CO2  (cytosol)
   Genes: g.2778.peg.66 and g.2778.peg.1460
   MetaNetX MNXR83172

109. 3-oxoacyl-[acyl-carrier-protein] reductase (n-C4:0), EC 1.1.1.100
   Acetoacetyl-ACP + H+ + NADPH <=> (3R)-3-Hydroxyacyl-[acyl-carrier protein] + NADP+  (cytosol)
   Genes: g.2778.peg.919
   MetaNetX MNXR74285

Genes: g.2778.peg.919, g.2778.peg.1460, g.2778.peg.66, g.2778.peg.467, g.2778.peg.612, g.2778.peg.210, g.2778.peg.1780, g.2778.peg.1378, g.2778.peg.549